Glutamate metabolism in Actinopolymorpha singaporensis DSM 22024
Subsystem of EMBL GEMs Actinopolymorpha singaporensis DSM 22024, a genome-scale metabolic model of Actinopolymorpha singaporensis DSM 22024. It holds 4 reactions and 5 genes.
The model file names no subsystems; reactions are grouped by the subsystem or pathway that their identifiers have in BiGG, VMH, KEGG or MetaCyc, so a group may be only a fragment of its pathway.

1. Glutamate Decarboxylase (GLUDC), EC 4.1.1.15
   L-Glutamate + H+ => 4-Aminobutanoate + CO2  (cytosol)
   Genes: WP_092655707.1

2. Glutamate dehydrogenase  NAD (GLUDxi), EC 1.4.1.4
   L-Glutamate + H2O + Nicotinamide adenine dinucleotide => 2-Oxoglutarate + H+ + Nicotinamide adenine dinucleotide - reduced + Ammonium  (cytosol)
   Genes: WP_092654240.1

3. Glutamate dehydrogenase (NADP) (GLUDy), EC 1.4.1.4
   L-Glutamate + H2O + Nicotinamide adenine dinucleotide phosphate <=> 2-Oxoglutarate + H+ + Nicotinamide adenine dinucleotide phosphate - reduced + Ammonium  (cytosol)
   Genes: WP_092651971.1

4. Glutamate synthase (NADPH) (GLUSy), EC 1.4.1.13
   2-Oxoglutarate + L-Glutamine + H+ + Nicotinamide adenine dinucleotide phosphate - reduced => 2 L-Glutamate + Nicotinamide adenine dinucleotide phosphate  (cytosol)
   Genes: WP_092655785.1 and WP_092655786.1